# Cyanoamino acid metabolism - Bergeyella porcorum
KEGG pathway bpor00460
Organism: Bergeyella porcorum (Prokaryotes > Bacteria > Bacteroidota > Bergeyella)
Projected from a reference pathway through KEGG orthologs, so not all of it need apply to this organism.
Class: Metabolism > Metabolism of other amino acids

Reactions:
* L-Asparagine => L-Aspartate. L-Asparagine + H2O <=> L-Aspartate + Ammonia (R00485, EC 3.5.1.1). Catalysed by L-asparaginase: BPO_0638.
* 3-Cyano-L-alanine => gamma-Glutamyl-beta-cyanoalanine. 3-Cyano-L-alanine + L-Glutamate <=> gamma-Glutamyl-beta-cyanoalanine + H2O (R03970, EC 2.3.2.2). Catalysed by gamma-glutamyltranspeptidase / glutathione hydrolase: ggt (BPO_0224).
* 3-Aminopropiononitrile => gamma-Glutamyl-beta-aminopropiononitrile. 3-Aminopropiononitrile + L-Glutamate <=> gamma-Glutamyl-beta-aminopropiononitrile + H2O (R03971, EC 2.3.2.2). Catalysed by gamma-glutamyltranspeptidase / glutathione hydrolase: ggt.
* Glycine <=> L-Serine. 5,10-Methylenetetrahydrofolate + Glycine + H2O <=> Tetrahydrofolate + L-Serine (R00945, EC 2.1.2.1). Catalysed by glycine hydroxymethyltransferase: glyA (BPO_0860).
